# Phenylalanine metabolism - Malus sylvestris (European crab apple)
KEGG pathway msyl00360
Organism: Malus sylvestris (European crab apple) (Eukaryotes > Plants > Eudicots > Rose family)
Projected from a reference pathway through KEGG orthologs, so not all of it need apply to this organism.
Class: Metabolism > Amino acid metabolism

Reactions:
5-Carboxy-2-pentenoyl-CoA => (3S)-3-Hydroxyadipyl-CoA. 5-Carboxy-2-pentenoyl-CoA + H2O <=> (3S)-3-Hydroxyadipyl-CoA (R06942, EC 4.2.1.17). Catalysed by enoyl-CoA hydratase: ECHIA (126608142).
(3S)-3-Hydroxyadipyl-CoA => 3-Oxoadipyl-CoA. (3S)-3-Hydroxyadipyl-CoA + NAD+ <=> 3-Oxoadipyl-CoA + NADH + H+ (R06941, EC 1.1.1.157). Catalysed by 3-hydroxybutyryl-CoA dehydrogenase: 126590572.
Phenyllactate <=> Phenylpyruvate. Phenyllactate + NAD+ <=> Phenylpyruvate + NADH + H+ (R01370, EC 1.1.1.237). Catalysed by hydroxyphenylpyruvate reductase: 126610672.
Phenylpyruvate <=> L-Phenylalanine. L-Phenylalanine + 2-Oxoglutarate <=> Phenylpyruvate + L-Glutamate (R00694, EC 2.6.1.1, 2.6.1.5, 2.6.1.9). Catalysed by aspartate aminotransferase, chloroplastic: 126631857; tyrosine aminotransferase: 126588827, 126610961, 126610962, 126614344; histidinol-phosphate aminotransferase: LOC126592801 (126592801); aspartate aminotransferase, cytoplasmic: 126601379, 126631920, 126633405; aspartate aminotransferase, mitochondrial: ASP1 (126610250); bifunctional aspartate aminotransferase and glutamate/aspartate-prephenate aminotransferase: 126602376.
Phenylpyruvate => 2-Hydroxyphenylacetate. Phenylpyruvate + Oxygen <=> 2-Hydroxyphenylacetate + CO2 (R01372, EC 1.13.11.27). Catalysed by 4-hydroxyphenylpyruvate dioxygenase: PDS1 (126611153).
Phenylpyruvate <=> 2-Hydroxy-3-phenylpropenoate (R01378, EC 5.3.2.1). Catalysed by phenylpyruvate tautomerase: 126596774.
2-Phenylacetamide => Phenylacetic acid. 2-Phenylacetamide + H2O <=> Phenylacetic acid + Ammonia (R02540, EC 3.5.1.4). Catalysed by amidase: 126586809.
L-Phenylalanine => trans-Cinnamate. L-Phenylalanine <=> trans-Cinnamate + Ammonia (R00697, EC 4.3.1.24). Catalysed by phenylalanine ammonia-lyase: LOC126593024 (126593024), LOC126617791 (126617791), LOC126619686 (126619686), LOC126628842 (126628842).
L-Phenylalanine => Phenethylamine. L-Phenylalanine <=> Phenethylamine + CO2 (R00699, EC 4.1.1.28). Catalysed by aromatic-L-amino-acid/L-tryptophan decarboxylase: AAS (126587365), 126628141.
Phenethylamine <=> Phenylacetaldehyde. Phenethylamine + Oxygen + H2O <=> Phenylacetaldehyde + Ammonia + Hydrogen peroxide (R02613, EC 1.4.3.21). Catalysed by primary-amine oxidase: LOC126591367 (126591367), AO1 (126596579), LOC126597606 (126597606), LOC126600732 (126600732), LOC126606287 (126606287), LOC126607835 (126607835), LOC126627122 (126627122).
Phenyllactate <=> Phenylpyruvate. Phenyllactate + NADP+ <=> Phenylpyruvate + NADPH + H+ (R01371, EC 1.1.1.237). Catalysed by hydroxyphenylpyruvate reductase: 126610672.
